Oxidoreductases: acting on other nitrogenous compounds as donors (EC 1.7) in the metabolic network seed_Seed171101_1 of Streptococcus pneumoniae (strain ATCC BAA-255 / R6)

- inosine-5'-phosphate:NADP+ oxidoreductase (aminating) (rxn00837): GMP + NADPH + 2 H(+) => IMP + NADP(+) + NH4(+) [cytoplasm]. Genes: peg.1127. EC 1.7.1.7
